Organism: Brassica oleracea
Source: MapMan bin assignment (PLAZA 5.0)

Subgroup 1 (8):
BolC7t46013H, BolC6t36077H, BolC9t57416H, BolC1t02260H, BolC3t14095H, BolC8t48699H, BolC6t36769H, BolC9t57501H

Subgroup 2 (4):
BolC3t17772H, BolC4t23037H, BolC4t25913H, BolC7t41465H

MapMan bin: Protein biosynthesis > translation initiation > Pre-Initiation Complex (PIC) module > eIF1 PIC assembly factor activity
Identifier: 17.4.1.1
Parent bin: Protein biosynthesis > translation initiation > Pre-Initiation Complex (PIC) module
Child terms with annotated genes: Protein biosynthesis > translation initiation > Pre-Initiation Complex (PIC) module > eIF1 PIC assembly factor activity > assembly factor (eIF1) (8); Protein biosynthesis > translation initiation > Pre-Initiation Complex (PIC) module > eIF1 PIC assembly factor activity > assembly factor (eIF1A) (4)
